Pathway: Flagellar assembly - Kosakonia styphnolobii
KEGG pathway ksy02040
Organism: Kosakonia styphnolobii (Prokaryotes > Bacteria > Enterobacteria > Kosakonia)
The steps and any description are KEGG's general ones. This genome's genes are matched to them by orthology.
Only part of this genome's gene assignments is listed here.
Class: Cellular Processes > Cell motility

[Genes]
  flgB (Q5705_00180): flagellar basal-body rod protein FlgB [K02387]
  Q5705_00210: flagellar basal body L-ring protein FlgH [K02393]
  flhA (Q5705_16010): flagellar biosynthesis protein FlhA [K02400]
  fliE (Q5705_02910): flagellar hook-basal body complex protein FliE [K02408]
  fliI (Q5705_02930): flagellum-specific ATP synthase [K02412; EC 7.4.2.8]
  fliM (Q5705_02950): flagellar motor switch protein FliM [K02416]
  fliP (Q5705_02965): flagellar biosynthesis protein FliP [K02419]
  motA (Q5705_16090): chemotaxis protein MotA [K02556]
  rpoD (Q5705_14175): RNA polymerase primary sigma factor [K03086]
  rpoN (Q5705_13630): RNA polymerase sigma-54 factor [K03092]
